# Redox homeostasis > thiol-based redox regulation > methionine sulfoxide reductase activities > methionine S-enantiomer sulfoxide reductase (MsrA)

Organism: Quercus lobata
Source: MapMan bin assignment (PLAZA 5.0)

Genes assigned to this bin (3):
- MSRA5 (Peptide methionine sulfoxide reductase family protein)
- LOC115963990 (peptide methionine sulfoxide reductase-like)
- LOC115960281 (peptide methionine sulfoxide reductase A1-like)

Identifier: 10.4.4.1
Parent bin: Redox homeostasis > thiol-based redox regulation > methionine sulfoxide reductase activities
